Biotin metabolism in Candidatus Desulforudis audaxviator MP104C
Subsystem of KBase model GCF_000018425.1, a genome-scale metabolic model of Candidatus Desulforudis audaxviator MP104C. It holds 3 reactions and 3 genes.
The model file names no subsystems; reactions are grouped by the subsystem or pathway that their identifiers have in BiGG, VMH, KEGG or MetaCyc, so a group may be only a fragment of its pathway.

1. 6-Carboxyhexanoyl-CoA:L-alanine C-carboxyhexanoyltransferase (decarboxylating) (rxn02297_c0), EC 2.3.1.47
   L-Alanine + H+ + Pimeloyl-CoA → CoA + CO2 + 8-Amino-7-oxononanoate  (cytosol)
   Genes: DAUD_RS06700

2. S-Adenosyl-L-methionine:8-amino-7-oxononanoate aminotransferase (rxn02312_c0), EC 2.6.1.62
   S-Adenosyl-L-methionine + 8-Amino-7-oxononanoate ⇌ 7-8-Diaminononanoate + S-Adenosyl-4-methylthio-2-oxobutanoate  (cytosol)
   Genes: DAUD_RS06710

3. 7,8-Diaminononanoate:carbon-dioxide cyclo-ligase (rxn02277_c0), EC 6.3.3.3
   ATP + CO2 + 7-8-Diaminononanoate → ADP + Phosphate + 3 H+ + Dethiobiotin  (cytosol)
   Genes: DAUD_RS06705